Glycerol degradation via glycerol kinase pathway in Aliirhizobium wenxiniae

Class: Polyol metabolism. Proteins placed by automatic annotation (unreviewed entries).

Sub-pathway: sn-glycerol 3-phosphate from glycerol
Step 1 of 1: glycerol kinase (EC 2.7.1.30). Genes: glpK (HNQ72_003956, A0A7W9Y8S9)
  glycerol + ATP = sn-glycerol 3-phosphate + ADP + H(+) [RHEA:21644]
